Organism: Advenella kashmirensis W13003. Proteins placed by automatic annotation (unreviewed entries).

Sub-pathway: L-leucine from 3-methyl-2-oxobutanoate
Step 1 of 4: 2-isopropylmalate synthase (EC 2.3.3.13). Genes: leuA (W822_14655, V8QQT8), leuA (W822_08490, V8QSB0)
  3-methyl-2-oxobutanoate + acetyl-CoA + H2O = (2S)-2-isopropylmalate + CoA + H(+) [RHEA:21524]
Step 2 of 4: 3-isopropylmalate dehydratase (EC 4.2.1.33). Genes: leuD (W822_16240, V8QRI9), leuC (W822_16245, V8QSE2), leuD (W822_08835, V8QSI2), W822_09205 (V8QSQ9), leuD (W822_09365, V8QSW0), W822_09240 (V8QTP1), W822_08830 (V8QUC3), W822_09245 (V8QUH4), W822_09200 (V8QUJ6), leuD (W822_01895, V8QVK1), leuC (W822_02690, V8QVZ5), leuC (W822_01890, V8QXB6), leuD (W822_02685, V8QXR8)
  (2R,3S)-3-isopropylmalate = (2S)-2-isopropylmalate [RHEA:32287]
Step 3 of 4: 3-isopropylmalate dehydrogenase (EC 1.1.1.85). Genes: leuB (W822_16235, V8QQK9), leuB (W822_01900, V8QWD8)
  (2R,3S)-3-isopropylmalate + NAD(+) = 4-methyl-2-oxopentanoate + CO2 + NADH [RHEA:32271]

Pathway: L-leucine biosynthesis (amino-acid biosynthesis) in Advenella kashmirensis W13003.
